# Carbohydrate metabolism > oligosaccharide metabolism > galactinol-sucrose galactosyltransferase

Organism: Hordeum vulgare
Source: MapMan bin assignment (PLAZA 5.0)

Genes assigned to this bin (2):
- Horvu_MOREX_7H01G147400
- Horvu_MOREX_7H01G291400

Identifier: 3.4.5
Parent bin: Carbohydrate metabolism > oligosaccharide metabolism
